Pathway: beta-Lactam resistance - Rubellicoccus peritrichatus
KEGG pathway puo01501
Organism: Rubellicoccus peritrichatus (Prokaryotes > Bacteria > Verrucomicrobiota > Rubellicoccus)
Genes are placed on KEGG's reference pathway by orthology. The organism may not use every step.
Class: Human Diseases > Drug resistance: antimicrobial

The beta-lactam antibiotics are the most widely used group of antibiotics, which exert their effect by interfering with the structural crosslinking of peptidoglycans in bacterial cell walls. Over the past decades, a rapid increase in the number of beta-lactam-resistant clinical isolates is observed. Bacterial resistance to beta-lactam antibiotics can be achieved by any of the following strategies: producing inactivating enzymes called beta-lactamases, altering the beta-lactam targets of penicillin-binding proteins (PBPs), reducing transport of beta-lactams into the periplasmic space via changes in porins, and using the mechanisms for exclusion of beta-lactams by way of efflux pumps. Resistance may result from intrinsic properties of organisms, through gene mutations, and through plasmid- and transposon-specified genes.

[Interactions and regulation (reference wiring, genes placed by orthology)]
* beta-Lactam antibiotics inhibits RZN69_03475 [mrdA], RZN69_10645 [ftsI] and the complex of RZN69_07840 [acrB]/RZN69_10140 [acrB]/RZN69_14140 [acrB] + RZN69_07835 [acrA]/RZN69_14145 [acrA] + RZN69_02225 [tolC] group (RZN69_02225 [tolC], RZN69_10150 [tolC], RZN69_14330 [tolC], RZN69_01950 [oprM]).
* beta-Lactam antibiotics indirectly activates RZN69_15035 [oppA] group (RZN69_15035 [oppA], RZN69_14130 [oppB], RZN69_14125 [oppC], RZN69_20190 [oppD]).

[Genes]
* RZN69_15035: peptide ABC transporter substrate-binding protein [K15580]
* RZN69_14130: ABC transporter permease subunit [K15581]
* RZN69_14125: ABC transporter permease [K15582]
* RZN69_20190: ABC transporter ATP-binding protein [K15583]
* RZN69_07835: efflux RND transporter periplasmic adaptor subunit [K03585]
* RZN69_14145: efflux RND transporter periplasmic adaptor subunit [K03585]
* RZN69_07840: efflux RND transporter permease subunit [K18138]
* RZN69_10140: multidrug efflux RND transporter permease subunit [K18138]
* RZN69_14140: efflux RND transporter permease subunit [K18138]
* RZN69_01950: efflux transporter outer membrane subunit [K18139]
* RZN69_02225: TolC family protein [K12340]
* RZN69_10150: TolC family protein [K12340]
* RZN69_14330: TolC family protein [K12340]
* RZN69_03475: penicillin-binding transpeptidase domain-containing protein [K05515; EC 3.4.16.4]
* RZN69_10645: penicillin-binding protein 2 [K03587; EC 3.4.16.4]
